# Vesicle trafficking > exocytic trafficking > Exocyst complex > component SEC6

Organism: Schrenkiella parvula
Source: MapMan bin assignment (PLAZA 5.0)

Genes assigned to this bin (2):
- SpUn0020_0120
- Sp5g26850

Identifier: 22.5.1.4
Parent bin: Vesicle trafficking > exocytic trafficking > Exocyst complex
